Ribosome biogenesis in eukaryotes - Francisella sp. MA067296
KEGG pathway frm03008
Organism: Francisella sp. MA067296 (Prokaryotes > Bacteria > other Gammaproteobacteria > Francisella)
Projected from a reference pathway through KEGG orthologs, so not all of it need apply to this organism.
Class: Genetic Information Processing > Translation

Ribosomes are the cellular factories responsible for making proteins. In eukaryotes, ribosome biogenesis involves the production and correct assembly of four rRNAs and about 80 ribosomal proteins. It requires hundreds of factors not present in the mature particle. In the absence of these proteins, ribosome biogenesis is stalled and cell growth is terminated even under optimal growth conditions. The primary pre-rRNA transcript is assembled into the 90S pre-ribosome, which contains both 40S and 60S assembly factors. Within this complex, the pre-rRNA is cleaved. pre-60S ribosomes are subjected to several sequential processing steps in the nucleoplasm involving numerous assembly intermediates before it is exported to the cytoplasm and matured into the 60S ribosomal subunit. The pre-40S ribosome is matured to the small ribosomal subunit in the cytoplasm by cleavage.

## Genes
BBG19_0321: Ribonuclease III [K03685; EC 3.1.26.3]
BBG19_0036: 3'-to-5' oligoribonuclease (orn) [K13288; EC 3.1.-.-]
